Organism: Telluria mixta ACM 1762, genome GCF_029223865.1 (Betaproteobacteria); 12 of 12 orthologous groups of one pathway present.

- ArgA, N-acetylglutamate synthase (COG1246; EC 2.3.1.1): P0M04_RS12515 (WP_259450789.1, 147 aa), P0M04_RS15715 (WP_105379113.1, 437 aa), P0M04_RS20805 (WP_259447214.1, 311 aa), P0M04_RS25405 (WP_259451472.1, 159 aa), P0M04_RS26925 (WP_259452714.1, 148 aa)
- ArgJ, Glutamate N-acetyltransferase (ornithine transacetylase) (COG1364; EC 2.3.1.1;EC 2.3.1.35): P0M04_RS03305 (WP_259448771.1, 412 aa)
- ArgB, N-acetylglutamate kinase (COG0548; EC 2.7.2.8): P0M04_RS08770 (WP_156133487.1, 309 aa), P0M04_RS15715 (WP_105379113.1, 437 aa)
- ArgC, N-acetyl-gamma-glutamylphosphate reductase (COG0002; EC 1.2.1.38): P0M04_RS04370 (WP_036235405.1, 345 aa)
- ArgD, Acetylornithine aminotransferase (COG0160; EC 2.6.1.11): P0M04_RS16325 (WP_259451523.1, 446 aa)
- ArgD, Acetylornithine aminotransferase (COG4992; EC 2.6.1.11;EC 2.6.1.17): P0M04_RS10935 (WP_259450514.1, 413 aa)
- ArgE, Acetylornithine deacetylase (COG0624; EC 3.5.1.16): P0M04_RS01380 (WP_259449108.1, 509 aa), P0M04_RS02910 (WP_259448844.1, 423 aa), P0M04_RS05750 (WP_259447994.1, 433 aa), P0M04_RS18640 (WP_259447599.1, 383 aa), P0M04_RS23165 (WP_259449428.1, 414 aa), P0M04_RS23170 (WP_259449427.1, 590 aa), P0M04_RS29280 (WP_259452851.1, 469 aa)
- CarA, Carbamoylphosphate synthase small subunit (COG0505; EC 6.3.5.5): P0M04_RS31180 (WP_259450410.1, 387 aa)
- CarB, Carbamoylphosphate synthase large subunit (COG0458; EC 6.3.5.5): P0M04_RS31175 (WP_259450409.1, 1076 aa)
- ArgF, Ornithine carbamoyltransferase (COG0078; EC 2.1.3.3): P0M04_RS32695 (WP_259452023.1, 311 aa)
- ArgG, Argininosuccinate synthase (COG0137; EC 6.3.4.5): P0M04_RS32700 (WP_259452022.1, 410 aa)
- ArgH, Argininosuccinate lyase (COG0165; EC 4.3.2.1): P0M04_RS12505 (WP_259450787.1, 465 aa)

Pathway or system: Arginine biosynthesis.
